EMBL GEMs Zhongshania aliphaticivorans SM2: Amino Acid Metabolism
Organism: Zhongshania aliphaticivorans SM2
3 reactions and 4 genes.
The model file names no subsystems; reactions are grouped by the subsystem or pathway that their identifiers have in BiGG, VMH, KEGG or MetaCyc, so a group may be only a fragment of its pathway.

- L-Alanine + H2O + NAD+ => H+ + NADH + Ammonium + Pyruvate in the cytosol. L-alanine dehydrogenase (EC 1.4.1.1), encoded by ald.
- N2-Acetyl-L-ornithine + L-Glutamate <=> N-Acetyl-L-glutamate + Ornithine in the cytosol. Ornithine transacetylase (EC 2.3.1.35), encoded by doeB2 or argJ.
- L-Homoserine + O-Phospho-L-serine => O-Phospho-L-homoserine + L-Serine in the cytosol. Phosphoserine:homoserine phosphotransferase, encoded by yrfG.